Organism: Paracoccus isoporae. Proteins placed by automatic annotation (unreviewed entries).

Sub-pathway: UDP from UMP (UMPK route)
Step 1 of 1: UMP kinase (EC 2.7.4.22). Genes: pyrH (SAMN05421538_102521, A0A1G6XW98)
  UMP + ATP = UDP + ADP [RHEA:24400]

Sub-pathway: CTP from UDP
Step 2 of 2: CTP synthase (glutamine hydrolyzing) (EC 6.3.4.2). Genes: pyrG (SAMN05421538_101205, A0A1G6T6G6)
  UTP + L-glutamine + ATP + H2O = CTP + L-glutamate + ADP + phosphate + 2 H(+) [RHEA:26426]
  UTP + NH4(+) + ATP = CTP + ADP + phosphate + 2 H(+) [RHEA:16597]
  L-glutamine + H2O = L-glutamate + NH4(+) [RHEA:15889]

Pathway: CTP biosynthesis via de novo pathway (pyrimidine metabolism) in Paracoccus isoporae.
